Nitrogen metabolism in Flavobacteria bacterium BBFL7
Subsystem of Flavobacteria_sp._BBFL7_SEED_model (yw595/SEED), a genome-scale metabolic model of Flavobacteria bacterium BBFL7. It holds 5 reactions and 3 genes.
The model file names no subsystems; reactions are grouped by the subsystem or pathway that their identifiers have in BiGG, VMH, KEGG or MetaCyc, so a group may be only a fragment of its pathway.

1. Reduced azurin:oxygen oxidoreductase, EC 1.7.2.1
   H2O + NO + Oxidized azurin <=> 2 H+ + Nitrite + Reduced azurin  (cytosol)
   Genes: peg.1175

2. ammonium-hydroxide:NADP+ oxidoreductase, EC 1.7.1.4
   3 NADH + 5 H+ + Nitrite => 2 H2O + 3 NAD + NH3  (cytosol)
   Genes: peg.1927

3. ammonium-hydroxide:NAD(P)+ oxidoreductase, EC 1.7.1.4
   3 NADPH + 5 H+ + Nitrite => 2 H2O + 3 NADP + NH3  (cytosol)
   Genes: peg.1927

4. Carbonic acid hydro-lyase, EC 4.2.1.1
   H+ + H2CO3 <=> H2O + CO2  (cytosol)
   Genes: peg.1062

5. carbamate hydro-lyase, EC 4.2.1.104
   2 H+ + Carbamate <=> CO2 + NH3  (cytosol)
   Genes: none (spontaneous)

Genes: peg.1175, peg.1927, peg.1062